One subsystem of Path2Models BMID000000141464, a genome-scale metabolic model of Arabidopsis lyrata subsp. lyrata: 13 reactions and 92 genes.
The model assigns no subsystems; reactions are grouped by the KEGG pathway of their KEGG reaction, so a group may be only a fragment of its pathway. Arrows are two-way because the pipeline did not curate directions.

- diphosphate(3-) + AMP + 4-coumaroyl-CoA <-> CoA + ATP + trans-4-coumarate in the intracellular. 4-Coumarate:CoA ligase (AMP-forming) (EC 6.2.1.12), encoded by LOC9324368 or LOC9319361 or LOC9308807 or LOC9321496 or LOC9327714 or LOC9322511. KEGG R01616.
- H2O + NADP(+) + trans-4-coumarate <-> H(+) + dioxygen + (2E)-3-phenylprop-2-enoate + NADPH in the intracellular. trans-cinnamate,NADPH:oxygen oxidoreductase (4-hydroxylating) (EC 1.14.13.11), encoded by LOC9317181. KEGG R02253.
- NH4(+) + (2E)-3-phenylprop-2-enoate <-> L-phenylalanine in the intracellular. L-phenylalanine ammonia-lyase (trans-cinnamate-forming) (EC 4.3.1.24, 4.3.1.25, 4.3.1.5), encoded by LOC9317554 or LOC9309209 or LOC9318728 or LOC9312266. KEGG R00697.
- 2-oxoglutarate + L-phenylalanine <-> keto-phenylpyruvate + L-glutamate in the intracellular. L-Phenylalanine:2-oxoglutarate aminotransferase (EC 2.6.1.1, 2.6.1.24, 2.6.1.42, 2.6.1.5, 2.6.1.57, 2.6.1.58, 2.6.1.60, 2.6.1.7, 2.6.1.9), encoded by LOC9323464 or LOC9314873 or LOC9305575 or LOC9305843 or LOC9306540 or LOC9303772 or LOC9302085 or LOC9316505 or LOC9322519 or LOC9317213 or LOC9307549 or LOC9305371 or LOC9307962. KEGG R00694.
- CO(2) + (2-hydroxyphenyl)acetate <-> keto-phenylpyruvate + dioxygen in the intracellular. Phenylpyruvate:oxygen oxidoreductase (hydroxylating,decarboxylating) (EC 1.13.11.27), encoded by LOC9325674. KEGG R01372.
- H2O + dioxygen + phenylethylamine <-> NH4(+) + hydrogen peroxide + phenylacetaldehyde in the intracellular. Phenethylamine:oxygen oxidoreductase (deaminating) (EC 1.4.3.21, 1.4.3.22, 1.4.3.4, 1.4.3.6), encoded by LOC9317922. KEGG R02613.
- H2O + NAD(+) + L-phenylalanine <-> H(+) + NADH(2-) + NH4(+) + keto-phenylpyruvate in the intracellular. L-phenylalanine:NAD+ oxidoreductase (deaminating) (EC 1.4.1.20, 1.4.1.9), encoded by LOC9322519 or LOC9323464 or LOC9314873 or LOC9317213 or LOC9307549 or LOC9305371 or LOC9305575 or LOC9305843 or LOC9306540 or LOC9307962 or LOC9303772 or LOC9302085. KEGG R00688.
- H(+) + NADH(2-) + 3-oxoadipyl-CoA(5-) <-> 3-hydroxyadipyl-CoA + NAD(+) in the intracellular. (S)-3-hydroxyacyl-CoA:NAD+ oxidoreductase (EC 1.1.1.157, 1.1.1.35), encoded by LOC9321144. KEGG R06941.
- H2O + dioxygen + L-phenylalanine <-> NH4(+) + keto-phenylpyruvate + hydrogen peroxide in the intracellular. L-Phenylalanine:oxygen oxidoreductase (deaminating) (EC 1.4.3.2), encoded by LOC9322519 or LOC9323464 or LOC9314873 or LOC9317213 or LOC9307549 or LOC9305371 or LOC9305575 or LOC9305843 or LOC9306540 or LOC9307962 or LOC9303772 or LOC9302085. KEGG R00689.
- pyruvate + L-phenylalanine <-> keto-phenylpyruvate + L-alanine zwitterion in the intracellular. L-phenylalanine:pyruvate aminotransferase (EC 2.6.1.58), encoded by LOC9322519 or LOC9323464 or LOC9314873 or LOC9317213 or LOC9307549 or LOC9305371 or LOC9305575 or LOC9305843 or LOC9306540 or LOC9307962 or LOC9303772 or LOC9302085. KEGG R00692.
- dioxygen + L-phenylalanine <-> CO(2) + 2-phenylacetamide in the intracellular. L-Phenylalanine:oxygen 2-oxidoreductase (decarboxylating) (EC 1.11.1.21, 1.11.1.7), encoded by LOC9328879 or LOC9325186 or LOC9317657 or LOC9311634 or LOC9309780 or LOC9310621 or LOC9303352 or LOC9303658 or LOC9317557 or LOC9315849 or LOC9303657 or LOC9328339 or LOC9329714 or LOC9330158 or LOC9323275 or LOC9320470 or LOC9322216 or LOC9314682 or LOC9314869 or LOC9316114 or LOC9313161 or LOC9312012 or LOC9312016 or LOC9309343 or LOC9309923 or LOC9310137 or LOC9310232 or LOC9308482 or LOC9305055 or LOC9305923 or LOC9306844 or LOC9301226 or LOC9300215 or LOC9302668 or LOC9305463 or LOC9307672 or LOC9312076 or LOC9312131 or LOC9317844 or LOC9325605 or LOC9327583 or LOC9328878 or LOC9329387 or LOC9327368 or LOC9324906 or LOC9318261 or LOC9321253 or LOC9319386 or LOC9320246 or LOC9309275 or LOC9307980 or LOC9308640 or LOC9303255 or LOC9305705 or LOC9304118 or LOC9304217 or LOC9306794 or LOC9299891 or LOC9300960 or LOC9302667 or LOC9301080. KEGG R00698.
- H(+) + S-adenosyl-L-homocysteine + feruloyl-CoA <-> S-adenosyl-L-methionine + caffeoyl-CoA in the intracellular. S-Adenosyl-L-methionine:caffeoyl-CoA 3-O-methyltransferase (EC 2.1.1.104), encoded by LOC9326760 or LOC9324710 or LOC9305249. KEGG R01942.
- 4-coumaroyl-CoA <-> caffeoyl-CoA in the intracellular. p-coumaroyl-CoA:caffeoyl-CoA 3-hydroxylase (EC 1.14.13.-), encoded by LOC9315964. KEGG R07436.

Subsystem: Phenylalanine metabolism